Organism: Actinidia chinensis
Source: MapMan bin assignment (PLAZA 5.0)

Genes assigned to this bin (8):
Actinidia17053 Actinidia24794 Actinidia10740 Actinidia05089 Actinidia35357 Actinidia17996 Actinidia15503 Actinidia37915

MapMan bin: Chromatin organisation > nucleosome remodeling > SWI/SNF chromatin remodeling complexes > BAF-type modules > component BRD
Identifier: 12.4.1.2.2
Parent bin: Chromatin organisation > nucleosome remodeling > SWI/SNF chromatin remodeling complexes > BAF-type modules
